MapMan bin: DNA damage response > base excision repair (BER) > methyladenine-DNA glycosylase (MAG)
Species: Selaginella moellendorffii
Database: MapMan bin assignment (PLAZA 5.0)
Identifier: 14.5.3
Parent bin: DNA damage response > base excision repair (BER)

Genes assigned to this bin (1):
- SMO146G0068
